# Valine, leucine and isoleucine degradation - Entomobacter blattae
KEGG pathway ebla00280
Organism: Entomobacter blattae (Prokaryotes > Bacteria > Alphaproteobacteria > Entomobacter)
The steps and any description are KEGG's general ones. This genome's genes are matched to them by orthology.
Class: Metabolism > Amino acid metabolism

[Reactions]
- L-Leucine <=> 4-Methyl-2-oxopentanoate. L-Leucine + 2-Oxoglutarate <=> 4-Methyl-2-oxopentanoate + L-Glutamate (R01090, EC 2.6.1.42). Catalysed by branched-chain amino acid aminotransferase: ilvE (JGUZn3_01770).
- Enzyme N6-(dihydrolipoyl)lysine => Enzyme N6-(lipoyl)lysine. Enzyme N6-(dihydrolipoyl)lysine + NAD+ <=> Enzyme N6-(lipoyl)lysine + NADH + H+ (R07618, EC 1.8.1.4). Catalysed by dihydrolipoyl dehydrogenase: sthA (JGUZn3_04280).
- L-Valine <=> 3-Methyl-2-oxobutanoic acid. L-Valine + 2-Oxoglutarate <=> 3-Methyl-2-oxobutanoic acid + L-Glutamate (R01214, EC 2.6.1.42). Catalysed by branched-chain amino acid aminotransferase: ilvE.
- L-Isoleucine <=> (S)-3-Methyl-2-oxopentanoic acid. L-Isoleucine + 2-Oxoglutarate <=> (S)-3-Methyl-2-oxopentanoic acid + L-Glutamate (R02199, EC 2.6.1.42). Catalysed by branched-chain amino acid aminotransferase: ilvE.
